A KEGG organism pathway
Organism: Lactobacillus taiwanensis (Prokaryotes > Bacteria > Bacilli > Lactobacillus)
Derived from the reference map by orthology, which does not show that the pathway is active here.

## Reactions
L-Alanine <=> D-Alanine (R00401, EC 5.1.1.1). Catalysed by alanine racemase: alr (H1A07_01445).
D-Alanine => D-Alanyl-D-alanine. ATP + 2 D-Alanine <=> ADP + Orthophosphate + D-Alanyl-D-alanine (R01150, EC 6.3.2.4). Catalysed by D-alanine-D-alanine ligase: H1A07_00570.
D-Alanine => O-D-Alanyl-poly(ribitol phosphate). ATP + D-Alanine + Poly(ribitol phosphate) <=> AMP + Diphosphate + O-D-Alanyl-poly(ribitol phosphate) (R02718, EC 6.1.1.13). Catalysed by D-alanine--poly(phosphoribitol) ligase subunit 1: dltA (H1A07_08870); D-alanine--poly(phosphoribitol) ligase subunit 2: dltC (H1A07_08860).
L-Aspartate <=> D-Aspartate (R00491, EC 5.1.1.13). Catalysed by aspartate racemase: H1A07_08415.
D-Glutamine => D-Glutamate. D-Glutamine + H2O <=> D-Glutamate + Ammonia (R01579, EC 3.5.1.2). Catalysed by glutaminase: glsA (H1A07_02670).
D-Glutamate => UDP-N-acetylmuramoyl-L-alanyl-D-glutamate. ATP + UDP-N-acetylmuramoyl-L-alanine + D-Glutamate <=> ADP + Orthophosphate + UDP-N-acetylmuramoyl-L-alanyl-D-glutamate (R02783, EC 6.3.2.9). Catalysed by UDP-N-acetylmuramoylalanine--D-glutamate ligase: H1A07_05785.
L-Glutamate <=> D-Glutamate (R00260, EC 5.1.1.3). Catalysed by glutamate racemase: murI (H1A07_02350).
LL-2,6-Diaminoheptanedioate <=> meso-2,6-Diaminoheptanedioate (R02735, EC 5.1.1.7). Catalysed by diaminopimelate epimerase: H1A07_01215.
meso-2,6-Diaminoheptanedioate => L-Lysine. meso-2,6-Diaminoheptanedioate <=> L-Lysine + CO2 (R00451, EC 4.1.1.20). Catalysed by diaminopimelate decarboxylase: lysA (H1A07_01225).

Name of this pathway: D-Amino acid metabolism - Lactobacillus taiwanensis
KEGG pathway lta00470
Class: Metabolism > Metabolism of other amino acids
